Organism: Bursaphelenchus xylophilus. Proteins placed by automatic annotation (unreviewed entries).

Sub-pathway: S-adenosyl-L-methionine from L-methionine
Step 1 of 1: methionine adenosyltransferase (EC 2.5.1.6). Genes: BXYJ_LOCUS12064 (A0A1I7RRM3), BXYJ_LOCUS9741 (A0A1I7S4K5)
  L-methionine + ATP + H2O = S-adenosyl-L-methionine + phosphate + diphosphate [RHEA:21080]

Pathway: S-adenosyl-L-methionine biosynthesis (amino-acid biosynthesis) in Bursaphelenchus xylophilus.
